# Vesicle trafficking > endocytic trafficking > Retromer-mediated protein recycling > regulatory factor (SNX2)

Organism: Zostera marina
Source: MapMan bin assignment (PLAZA 5.0)

Genes assigned to this bin (5):
Zosma01g17780 Zosma03g13520 Zosma06g21230 Zosma36g00030 Zosma999g00010

Identifier: 22.4.2.3
Parent bin: Vesicle trafficking > endocytic trafficking > Retromer-mediated protein recycling
